# Steroid degradation - Acinetobacter ursingii
KEGG pathway aug00984
Organism: Acinetobacter ursingii (Prokaryotes > Bacteria > other Gammaproteobacteria > Acinetobacter)
The steps and any description are KEGG's general ones. This genome's genes are matched to them by orthology.
Only part of this genome's gene assignments is listed here.
Class: Metabolism > Xenobiotics biodegradation and metabolism

Reactions:
Cholesterol => Cholest-4-en-3-one. Cholesterol + Oxygen <=> Cholest-4-en-3-one + Hydrogen peroxide (R01459, EC 1.1.3.6). Catalysed by cholesterol oxidase: URS_2767.
3-[(3aS,4S,5R,7aS)-5-Hydroxy-7a-methyl-1-oxooctahydro-1H-inden-4-yl]-3-oxopropanoyl-CoA => Acetyl-CoA + (3aS,4S,5R,7aS)-5-Hydroxy-7a-methyl-1-oxooctahydro-1H-indene-4-carboxyl-CoA. 3-[(3aS,4S,5R,7aS)-5-Hydroxy-7a-methyl-1-oxooctahydro-1H-inden-4-yl]-3-oxopropanoyl-CoA + CoA <=> (3aS,4S,5R,7aS)-5-Hydroxy-7a-methyl-1-oxooctahydro-1H-indene-4-carboxyl-CoA + Acetyl-CoA (R13479, EC 2.3.1.16). Catalysed by acetyl-CoA acyltransferase: URS_1386.
9-Carboxy-6-methyl-3,7-dioxononanoyl-CoA => Acetyl-CoA + 7-Carboxy-4-methyl-5-oxoheptanoyl-CoA. 9-Carboxy-6-methyl-3,7-dioxononanoyl-CoA + CoA <=> 7-Carboxy-4-methyl-5-oxoheptanoyl-CoA + Acetyl-CoA (R13483, EC 2.3.1.16). Catalysed by acetyl-CoA acyltransferase: URS_1386.
(25R)-3-Oxocholest-4-en-26-oyl-CoA <=> (25S)-3-Oxocholest-4-en-26-oyl-CoA (R13462, EC 5.1.99.4). Catalysed by alpha-methylacyl-CoA racemase: URS_0481.
3,24-Dioxocholest-4-en-26-oyl-CoA => Propanoyl-CoA + 3-Oxochol-4-en-24-oyl-CoA. 3,24-Dioxocholest-4-en-26-oyl-CoA + CoA <=> 3-Oxochol-4-en-24-oyl-CoA + Propanoyl-CoA (R13467, EC 2.3.1.16). Catalysed by acetyl-CoA acyltransferase: URS_1386.
3,22-Dioxochol-4-en-24-oyl-CoA => Acetyl-CoA + 3-Oxopregnene-20-carboxyl-CoA. 3,22-Dioxochol-4-en-24-oyl-CoA + CoA <=> 3-Oxopregnene-20-carboxyl-CoA + Acetyl-CoA (R13471, EC 2.3.1.16). Catalysed by acetyl-CoA acyltransferase: URS_1386.
